L-arginine biosynthesis in Lacipirellula parvula

Class: Amino-acid biosynthesis. Proteins placed by automatic annotation (unreviewed entries).

Sub-pathway: N(2)-acetyl-L-ornithine from L-glutamate
Step 1 of 4: amino-acid N-acetyltransferase (EC 2.3.1.1); glutamate N-acetyltransferase (EC 2.3.1.35). Genes: argJ (PLANPX_2079, A0A5K7X990)
  L-glutamate + acetyl-CoA = N-acetyl-L-glutamate + CoA + H(+) [RHEA:24292]
  N(2)-acetyl-L-ornithine + L-glutamate = N-acetyl-L-glutamate + L-ornithine [RHEA:15349]
Step 2 of 4: acetylglutamate kinase (EC 2.7.2.8). Genes: argB (PLANPX_1397, A0A5K7X600)
  N-acetyl-L-glutamate + ATP = N-acetyl-L-glutamyl 5-phosphate + ADP [RHEA:14629]
Step 3 of 4: N-acetyl-gamma-glutamyl-phosphate reductase (EC 1.2.1.38). Genes: argC (PLANPX_2080, A0A5K7X7D6)
  N-acetyl-L-glutamate 5-semialdehyde + phosphate + NADP(+) = N-acetyl-L-glutamyl 5-phosphate + NADPH + H(+) [RHEA:21588]
Step 4 of 4: acetylornithine transaminase (EC 2.6.1.11). Genes: argD (PLANPX_1396, A0A5K7X515)
  N(2)-acetyl-L-ornithine + 2-oxoglutarate = N-acetyl-L-glutamate 5-semialdehyde + L-glutamate [RHEA:18049]

Sub-pathway: carbamoyl phosphate from bicarbonate
Step 1 of 1: carbamoyl-phosphate synthase (glutamine-hydrolyzing) (EC 6.3.5.5). Genes: carA (PLANPX_1338, A0A5K7XBK0)
  hydrogencarbonate + L-glutamine + 2 ATP + H2O = carbamoyl phosphate + L-glutamate + 2 ADP + phosphate + 2 H(+) [RHEA:18633]
  L-glutamine + H2O = L-glutamate + NH4(+) [RHEA:15889]
Step 1 of 1: carbamoyl-phosphate synthase (glutamine-hydrolyzing) (EC 6.3.5.5); carbamoyl-phosphate synthase (ammonia) (EC 6.3.4.16). Genes: carB (PLANPX_6105, A0A5K7XNP0)
  hydrogencarbonate + L-glutamine + 2 ATP + H2O = carbamoyl phosphate + L-glutamate + 2 ADP + phosphate + 2 H(+) [RHEA:18633]
  hydrogencarbonate + NH4(+) + 2 ATP = carbamoyl phosphate + 2 ADP + phosphate + 2 H(+) [RHEA:18029]

Sub-pathway: L-arginine from L-ornithine and carbamoyl phosphate
Step 2 of 3: argininosuccinate synthase (EC 6.3.4.5). Genes: argG (PLANPX_3651, A0A5K7XM31)
  L-citrulline + L-aspartate + ATP = 2-(N(omega)-L-arginino)succinate + AMP + diphosphate + H(+) [RHEA:10932]
Step 3 of 3: argininosuccinate lyase (EC 4.3.2.1). Genes: argH (PLANPX_6128, A0A5K7XNB5)
  2-(N(omega)-L-arginino)succinate = fumarate + L-arginine [RHEA:24020]
